# RNA polymerase - Pseudomonas entomophila
KEGG pathway pen03020
Organism: Pseudomonas entomophila (Prokaryotes > Bacteria > other Gammaproteobacteria > Pseudomonas)
Derived from the reference map by orthology, which does not show that the pathway is active here.
Class: Genetic Information Processing > Transcription

## Genes
rpoB (PSEEN0482): RNA polymerase, beta subunit [K03043; EC 2.7.7.6]
rpoC (PSEEN0483): RNA polymerase, beta prime subunit [K03046; EC 2.7.7.6]
rpoA (PSEEN0514): RNA polymerase, alpha subunit [K03040; EC 2.7.7.6]
rpoZ (PSEEN5446): DNA-directed RNA polymerase, omega subunit [K03060; EC 2.7.7.6]
